EMBL GEMs Desulfovibrio zosterae DSM 11974: Inorganic Ion Transport and Metabolism
Organism: Desulfovibrio zosterae DSM 11974
28 reactions and 27 genes.
The model file names no subsystems; reactions are grouped by the subsystem or pathway that their identifiers have in BiGG, VMH, KEGG or MetaCyc, so a group may be only a fragment of its pathway.

- Calcium [cytosol] + Sodium [periplasm] ⇌ Sodium [cytosol] + Calcium [periplasm]. Calcium / sodium antiporter (1:1), encoded by WP_027721147.1.
- H+ [cytosol] + 2 Chloride [periplasm] → 2 Chloride [cytosol] + H+ [periplasm]. Chloride transport out via proton antiport (2:1) (periplasm), encoded by WP_027721468.1.
- ATP [cytosol] + H2O [cytosol] + Fe3+ [periplasm] → ADP [cytosol] + Fe3+ [cytosol] + H+ [cytosol] + Phosphate [cytosol]. Iron (III) transport via ABC system (periplasm to cytoplasm) (EC 3.6.3.30), encoded by WP_027720857.1 and WP_027720858.1 and WP_027721648.1.
- ATP [cytosol] + H2O [cytosol] + Magnesium [periplasm] → ADP [cytosol] + H+ [cytosol] + Magnesium [cytosol] + Phosphate [cytosol]. Magnesium (Mg+2) ABC transporter (ubtake, periplasm) (EC 3.6.3.2), encoded by WP_027722677.1.
- ATP [cytosol] + H2O [cytosol] + Molybdate [periplasm] → ADP [cytosol] + H+ [cytosol] + Molybdate [cytosol] + Phosphate [cytosol]. Molybdate transport via ABC system (periplasm) (EC 3.6.3.29), encoded by (WP_027720344.1 and WP_027720345.1 and WP_027720346.1) or (WP_027720344.1 and WP_027720346.1 and WP_084147039.1).
- 2 Sodium [cytosol] + 3 H+ [periplasm] → 3 H+ [cytosol] + 2 Sodium [periplasm]. Sodium proton antiporter (H:NA is 1.5) (periplasm), encoded by WP_027721866.1.
- Sodium [cytosol] + H+ [periplasm] → H+ [cytosol] + Sodium [periplasm]. Sodium transport out via proton antiport (cytoplasm to periplasm), encoded by WP_027721672.1.
- Ammonium [periplasm] ⇌ Ammonium [cytosol]. Ammonia reversible transport (periplasm), spontaneous (no gene).
- ATP [cytosol] + H2O [cytosol] + Sulfate [periplasm] → ADP [cytosol] + H+ [cytosol] + Phosphate [cytosol] + Sulfate [cytosol]. Sulfate transport via ABC system (periplasm) (EC 3.6.3.25), encoded by (WP_027720344.1 and WP_027720345.1 and WP_027720346.1) or (WP_027720344.1 and WP_027720346.1 and WP_084147039.1).
- Cadmium [cytosol] + H+ [periplasm] → H+ [cytosol] + Cadmium [periplasm]. Cadmium (Cd+2) transport out via proton antiport (periplasm), encoded by WP_035074731.1.
- Cadmium [periplasm] → Cadmium [cytosol]. Cadmium (+2) transport in via permease (no H+), encoded by WP_027721643.1.
- ATP [cytosol] + H2O [cytosol] + Co2+ [periplasm] → ADP [cytosol] + Co2+ [cytosol] + H+ [cytosol] + Phosphate [cytosol]. Cobalt II transport via ABC system periplasm I, encoded by WP_027721283.1 and WP_027721939.1 and WP_027723427.1.
- Co2+ [cytosol] + H+ [periplasm] → H+ [cytosol] + Co2+ [periplasm]. Cobalt (Co+2) transport out via proton antiport (periplasm), encoded by WP_035074731.1.
- Co2+ [periplasm] → Co2+ [cytosol]. Cobalt transport in via permease (no H+), encoded by WP_027721643.1.
- ATP [cytosol] + Cu2+ [cytosol] + H2O [cytosol] → ADP [cytosol] + H+ [cytosol] + Phosphate [cytosol] + Cu2+ [periplasm]. Copper (Cu+2) ABC transporter (periplasm) (EC 3.6.3.4), encoded by WP_027723143.1.
- Cu2+ [periplasm] → Cu2+ [cytosol]. Copper transport in via permease (no H+), encoded by WP_027721643.1.
- ATP [cytosol] + H2O [cytosol] + Fe2+ [periplasm] → ADP [cytosol] + Fe2+ [cytosol] + H+ [cytosol] + Phosphate [cytosol]. Iron (II) transport via ABC system (periplasm), encoded by WP_027721351.1 or WP_027722268.1.
- Fe2+ [cytosol] + H+ [periplasm] → H+ [cytosol] + Fe2+ [periplasm]. Iron (Fe+2) transport out via proton antiport (periplasm), encoded by WP_035074731.1.
- Fe2+ [periplasm] → Fe2+ [cytosol]. Iron (+2) transport in via permease (no H+), encoded by WP_027721643.1.
- H+ [periplasm] + Potassium [periplasm] → H+ [cytosol] + Potassium [cytosol]. Potassium transport in via proton symport (periplasm), encoded by WP_027722626.1 or WP_027722671.1 or WP_027722699.1.
- Potassium [cytosol] + H+ [periplasm] → H+ [cytosol] + Potassium [periplasm]. Potassium transport out via proton antiport (periplasm), encoded by WP_027721645.1 or WP_027721672.1.
- Mn2+ [cytosol] + H+ [periplasm] → H+ [cytosol] + Mn2+ [periplasm]. Manganese (Mn+2) transport out via proton antiport (periplasm), encoded by WP_035074731.1.
- Mn2+ [periplasm] → Mn2+ [cytosol]. Manganese transport in via permease (no H+), encoded by WP_027721643.1.
- Nickel [cytosol] + H+ [periplasm] → H+ [cytosol] + Nickel [periplasm]. Nickle (Ni+2) transport out via proton antiport (periplasm), encoded by WP_035074731.1.
- ATP [cytosol] + H2O [cytosol] + Nickel [periplasm] → ADP [cytosol] + H+ [cytosol] + Nickel [cytosol] + Phosphate [cytosol]. Nickel transport via ABC system (uptake, periplasm) (EC 3.6.3.24), encoded by WP_027721283.1 and WP_027721939.1 and WP_027723427.1.
- Zinc [cytosol] + H+ [periplasm] → H+ [cytosol] + Zinc [periplasm]. Zinc (Zn+2) transport out via proton antiport (periplasm), encoded by WP_035074731.1.
- Zinc [periplasm] → Zinc [cytosol]. Zinc transport in via permease (no H+), encoded by WP_027721643.1.
- ATP [cytosol] + H2O [cytosol] + Zinc [periplasm] → ADP [cytosol] + H+ [cytosol] + Phosphate [cytosol] + Zinc [cytosol]. Zinc (Zn+2) transport via ABC system (periplasm) (EC 3.6.3.5), encoded by WP_027720912.1 and WP_027720913.1 and WP_027721811.1.